Protein homeostasis > ubiquitin-proteasome system > ubiquitin-fold protein conjugation > CULLIN-based E3 ubiquitin ligase activities > CUL1-based/SCF E3 ubiquitin ligase complexes > F-BOX regulatory substrate adaptor activities > substrate adaptor *(AUF)
Solanum tuberosum, MapMan bin assignment (Mercator4 v7, UniTato)

Identifier: 19.2.2.12.3.3.12
Parent bin: Protein homeostasis > ubiquitin-proteasome system > ubiquitin-fold protein conjugation > CULLIN-based E3 ubiquitin ligase activities > CUL1-based/SCF E3 ubiquitin ligase complexes > F-BOX regulatory substrate adaptor activities

Genes assigned to this bin (4):
- Soltu.DM.01G005820
- Soltu.DM.02G013520
- Soltu.DM.04G029220
- Soltu.DM.08G007390
